MapMan bin: Phytohormone action > auxin > transport
Species: Dioscorea dumetorum
Database: MapMan bin assignment (PLAZA 5.0)
Identifier: 11.2.4
Parent bin: Phytohormone action > auxin
Child terms with annotated genes: Phytohormone action > auxin > transport > polar auxin transport (26); Phytohormone action > auxin > transport > auxin efflux transporter (PILS) (16); Phytohormone action > auxin > transport > auxin efflux transporter (ABCB19) (2)

Phytohormone action > auxin > transport > polar auxin transport (26):
DDU004G0031, DDU050G0001, DDU075G0023, DDU102G0251, DDU221G0008, DDU324G0010, DDU412G0004, DDU440G0018, DDU473G0030, DDU477G0196, DDU477G0216, DDU524G0480, DDU528G0004, DDU556G1392, DDU565G0259, DDU613G0063, DDU613G0698, DDU695G0029, DDU711G0006, DDU722G0007, DDU722G0011, DDU775G0042, DDU775G0195, DDU879G0002, DDU879G0017,
DDU879G0521

Phytohormone action > auxin > transport > auxin efflux transporter (PILS) (16):
DDU358G0009, DDU179G0007, DDU014G0011, DDU775G0028, DDU059G0292, DDU011G0014, DDU888G0046, DDU689G0037, DDU273G0302, DDU190G0013, DDU047G0005, DDU352G0002, DDU192G0013, DDU272G0140, DDU469G0258, DDU613G0425

Phytohormone action > auxin > transport > auxin efflux transporter (ABCB19) (2):
- DDU274G0246
- DDU049G0448
